Glycosylphosphatidylinositol-anchor biosynthesis in Pseudomonas cerasi

Class: Glycolipid biosynthesis. Proteins placed by automatic annotation (unreviewed entries).

Other members. Genes: PL963_04808 (A0A193SVA1)
